γ-glutamyl cycle

Organism: Zea mays Il14H
Source: MaizeGDB_E2P2_Il14H E2P2 pathway table (computationally predicted pathway/genome database)

Identifier: PWY-4041
Synonyms: glutathione metabolism
Pathway class: Reductant Biosynthesis
Sub-pathways: glutathione biosynthesis
Evidence in the reference record: computational

Summary (from the reference record of this pathway):
General background: The γ-glutamyl cycle has long been regarded as a glutathione-dependent amino acid transport system across membranes into cells such as L-cysteine, L-methionine, and L-glutamine [PMID 5274454]. Others have considered the cycle as a producer of extracellular signals, i.e. gamma-glutamyl amino acids, that are converted, for example to 5-oxoproline, which activates uptake and/or metabolism of amino acids [PMID 2575355]. In either case it has been demonstrated that the γ-glutamyl cycle links the intracellular glutathione biosynthesis and the consumption of glutathione, which represents the major thiol and reductant in eukaryotic organisms. About the pathway: The first step in the cycle comprises the formation of γ-glutamyl amino acids by cleaving the γ-peptide bond between glutamate and cysteine. The enzyme(s), i.e. γ-glutamyltransferase (GGT - syn. γ-glutamyl transpeptidase, EC 2.3.2.2) has been identified and partially characterized in Arabidopsis thaliana. It has been shown that the two identified genes encoding GGT are differentially expressed indicating variant functions in special tissues [PMID 17316175]. The following steps catalyzed by γ-glutamylcyclotransferase and 5-oxoprolinase producing 5-oxoproline and L-glutamate, respectively. Those enzymes have not yet been characterized in Arabidopsis, but have been shown to be present in plants [PMID 9601076] [PMID 7445678] [PMID 16660609] [PMID 11302195]. The final steps to close the cycle are carried out by glutamate-cysteine ligase and glutathione-synthase. The formation of the amide linkage between cycsteine and glutamate is catalyzed by the glutamate-cysteine ligase; the reaction has been regarded as rate-limiting step in the formation of glutathione and was characterized in Arabidopsis thaliana [PMID 1112810] [PMID 7937837]. Glutathione synthetase is a physiological dimer and catalyzes the ATP-dependent conversion of L-γ-glutamylcysteine to glutathione. The enzyme has been found and characterized in Arabidopsis confirming its molecular function by recombinant expressed protein and functional complementation of glutathione synthase deficient heterologous organisms [PMID 8612643] [PMID 8914526] [PMID 15302873].

Steps:
1. L-cysteinylglycine + H2O => L-cysteine + glycine (EC 3.4.13.18; RXN-6622)
   no enzyme is linked to this step in the database
   follows step 5
2. 5-oxo-L-proline + 2 H2O + ATP => H+ + L-glutamate + phosphate + ADP (EC 3.5.2.9; 5-OXOPROLINASE-ATP-HYDROLYSING-RXN)
   enzyme: 5-oxoprolinase (ATP-hydrolyzing), encoded by Zm00028ab021240
   follows step 6
[glutathione biosynthesis]
3. L-glutamate + L-cysteine + ATP => γ-L-glutamyl-L-cysteine + ADP + phosphate + H+ (EC 6.3.2.2; GLUTCYSLIG-RXN)
   enzyme: glutamate--cysteine ligase, encoded by Zm00028ab271710, Zm00028ab364520
4. glycine + γ-L-glutamyl-L-cysteine + ATP => glutathione + ADP + phosphate + H+ (EC 6.3.2.3; GLUTATHIONE-SYN-RXN)
   enzyme: glutathione synthase, encoded by Zm00028ab117710, Zm00028ab117760, Zm00028ab117790, Zm00028ab117810, Zm00028ab117830, Zm00028ab117840, Zm00028ab117890, Zm00028ab117900, Zm00028ab140930, Zm00028ab282470
5. glutathione + a proteinogenic amino acid => an α-(γ-L-glutamyl)-L-amino acid + L-cysteinylglycine (EC 2.3.2.2; RXN-6601)
   enzyme: gamma-glutamyltransferase, encoded by Zm00028ab082120, Zm00028ab120640, Zm00028ab344820
6. an α-(γ-L-glutamyl)-L-amino acid => an L-amino acid + 5-oxo-L-proline (EC 4.3.2.9; GAMMA-GLUTAMYLCYCLOTRANSFERASE-RXN)
   enzyme: gamma-glutamylcyclotransferase, encoded by Zm00028ab034440, Zm00028ab065640, Zm00028ab224070, Zm00028ab248140, Zm00028ab276820, Zm00028ab360870, Zm00028ab435640

Genes (23): Zm00028ab021240, Zm00028ab271710, Zm00028ab364520, Zm00028ab117710, Zm00028ab117760, Zm00028ab117790, Zm00028ab117810, Zm00028ab117830, Zm00028ab117840, Zm00028ab117890, Zm00028ab117900, Zm00028ab140930, Zm00028ab282470, Zm00028ab082120, Zm00028ab120640, Zm00028ab344820, Zm00028ab034440, Zm00028ab065640, Zm00028ab224070, Zm00028ab248140, Zm00028ab276820, Zm00028ab360870, Zm00028ab435640
